Organism: Rhodopila globiformis. Proteins placed by automatic annotation (unreviewed entries).

Sub-pathway: 1,4-dihydroxy-2-naphthoate from chorismate
Step 6 of 7: 1,4-dihydroxy-2-naphthoyl-CoA synthase (EC 4.1.3.36). Genes: menB (CCS01_22215, A0A2S6N3P7)
  2-succinylbenzoyl-CoA + H(+) = 1,4-dihydroxy-2-naphthoyl-CoA + H2O [RHEA:26562]

Pathway: 1,4-dihydroxy-2-naphthoate biosynthesis (quinol/quinone metabolism) in Rhodopila globiformis.
